# Protein export - Flavobacterium bizetiae
KEGG pathway fbi03060
Organism: Flavobacterium bizetiae (Prokaryotes > Bacteria > Bacteroidota > Flavobacterium)
Projected from a reference pathway through KEGG orthologs, so not all of it need apply to this organism.
Class: Genetic Information Processing > Folding, sorting and degradation

Genes:
  secY (L0669_01895): preprotein translocase subunit SecY [K03076]
  secE (L0669_10210): preprotein translocase subunit SecE [K03073]
  secG (L0669_09615): preprotein translocase subunit SecG [K03075]
  secDF (L0669_11595): protein translocase subunit SecDF [K12257]
  yajC (L0669_11315): preprotein translocase subunit YajC [K03210]
  yidC (L0669_12225): membrane protein insertase YidC [K03217]
  secA (L0669_23345): preprotein translocase subunit SecA [K03070; EC 7.4.2.8]
  ffh (L0669_01265): signal recognition particle protein [K03106; EC 3.6.5.4]
  ffs (L0669_20370): signal recognition particle sRNA small type [K01983]
  ftsY (L0669_23210): signal recognition particle-docking protein FtsY [K03110]
  L0669_05220: twin-arginine translocase TatA/TatE family subunit [K03116]
  L0669_09210: twin-arginine translocase TatA/TatE family subunit [K03116]
  tatC (L0669_01445): twin-arginine translocase subunit TatC [K03118]
  lepB (L0669_01090): signal peptidase I [K03100; EC 3.4.21.89]
  lepB (L0669_16780): signal peptidase I [K03100; EC 3.4.21.89]
  L0669_03535: lipoprotein signal peptidase [K03101; EC 3.4.23.36]
